Protein modification > phosphorylation > TKL protein kinase superfamily
Schrenkiella parvula, MapMan bin assignment (PLAZA 5.0)

Identifier: 18.4.1
Parent bin: Protein modification > phosphorylation
Child terms with annotated genes: Protein modification > phosphorylation > TKL protein kinase superfamily > protein kinase (LRR-I) (6); Protein modification > phosphorylation > TKL protein kinase superfamily > LRR-X protein kinase families (16); Protein modification > phosphorylation > TKL protein kinase superfamily > protein kinase (LRR-XI) (27); Protein modification > phosphorylation > TKL protein kinase superfamily > protein kinase (LRR-XII) (5); Protein modification > phosphorylation > TKL protein kinase superfamily > LRR-XIII protein kinase families (7); Protein modification > phosphorylation > TKL protein kinase superfamily > protein kinase (LRR-XIV) (2); Protein modification > phosphorylation > TKL protein kinase superfamily > protein kinase (LRR-XV) (2); Protein modification > phosphorylation > TKL protein kinase superfamily > protein kinase (CrlRLK1) (13); Protein modification > phosphorylation > TKL protein kinase superfamily > protein kinase (DUF26) (30); Protein modification > phosphorylation > TKL protein kinase superfamily > protein kinase (Extensin) (5); Protein modification > phosphorylation > TKL protein kinase superfamily > protein kinase (L-lectin) (37); Protein modification > phosphorylation > TKL protein kinase superfamily > protein kinase (LRR-II) (14); Protein modification > phosphorylation > TKL protein kinase superfamily > protein kinase (LRK10-1-like) (5); Protein modification > phosphorylation > TKL protein kinase superfamily > protein kinase (LysM) (6); Protein modification > phosphorylation > TKL protein kinase superfamily > protein kinase (PERK) (13); Protein modification > phosphorylation > TKL protein kinase superfamily > protein kinase (RKF3) (2); Protein modification > phosphorylation > TKL protein kinase superfamily > G-Lectin protein kinase families (29); Protein modification > phosphorylation > TKL protein kinase superfamily > protein kinase (WAK/WAKL) (12); Protein modification > phosphorylation > TKL protein kinase superfamily > protein kinase (Crinkly-like) (5); Protein modification > phosphorylation > TKL protein kinase superfamily > protein kinase (C-Lectin) (1); Protein modification > phosphorylation > TKL protein kinase superfamily > protein kinase (Thaumatin) (4); Protein modification > phosphorylation > TKL protein kinase superfamily > URK kinase families (4); Protein modification > phosphorylation > TKL protein kinase superfamily > protein kinase (LRR-III) (48); Protein modification > phosphorylation > TKL protein kinase superfamily > protein kinase (MAP3K-RAF) (47); Protein modification > phosphorylation > TKL protein kinase superfamily > MLK protein kinase families (5); Protein modification > phosphorylation > TKL protein kinase superfamily > protein kinase (PERK-related) (3); Protein modification > phosphorylation > TKL protein kinase superfamily > receptor-like protein kinase (RLCK-II) (1); Protein modification > phosphorylation > TKL protein kinase superfamily > receptor-like protein kinase (RLCK-IV) (3); Protein modification > phosphorylation > TKL protein kinase superfamily > receptor-like protein kinase (RLCK-V) (11); Protein modification > phosphorylation > TKL protein kinase superfamily > receptor-like protein kinase (RLCK-VI) (12); Protein modification > phosphorylation > TKL protein kinase superfamily > RLCK-VII receptor-like protein kinase families (45); Protein modification > phosphorylation > TKL protein kinase superfamily > RLCK-VIII receptor-like protein kinase families (9); Protein modification > phosphorylation > TKL protein kinase superfamily > RLCK-IX receptor-like protein kinase families (22); Protein modification > phosphorylation > TKL protein kinase superfamily > protein kinase (LRR-IV) (3); Protein modification > phosphorylation > TKL protein kinase superfamily > receptor-like protein kinase (RLCK-X) (4); Protein modification > phosphorylation > TKL protein kinase superfamily > receptor-like protein kinase (RLCK-XI) (4); Protein modification > phosphorylation > TKL protein kinase superfamily > receptor-like protein kinase (RLCK-XII) (12); Protein modification > phosphorylation > TKL protein kinase superfamily > receptor-like protein kinase (RLCK-XIII) (2); Protein modification > phosphorylation > TKL protein kinase superfamily > receptor-like protein kinase (RLCK-XV) (2); Protein modification > phosphorylation > TKL protein kinase superfamily > protein kinase (LRR-V) (7); Protein modification > phosphorylation > TKL protein kinase superfamily > LRR-VI protein kinase families (14); Protein modification > phosphorylation > TKL protein kinase superfamily > protein kinase (LRR-VII) (9); Protein modification > phosphorylation > TKL protein kinase superfamily > LRR-VIII protein kinase families (14); Protein modification > phosphorylation > TKL protein kinase superfamily > protein kinase (LRR-IX) (4)

Protein modification > phosphorylation > TKL protein kinase superfamily > protein kinase (LRR-I) (6):
Sp3g19400 Sp2g19150 Sp4g19360 Sp5g22730 Sp6g28390 Sp6g16550

Protein modification > phosphorylation > TKL protein kinase superfamily > LRR-X protein kinase families (16):
- Sp1g29610
- Sp1g41230
- Sp2g13390
- Sp2g13600
- Sp2g17210
- Sp2g18730
- Sp3g11570
- Sp4g23230
- Sp4g24080
- Sp5g25100
- Sp5g27370
- Sp5g29520
- Sp6g07570
- Sp6g15950
- Sp6g35610
- Sp7g36460

Protein modification > phosphorylation > TKL protein kinase superfamily > protein kinase (LRR-XI) (27):
- Sp1g07250
- Sp1g08630
- Sp1g15830
- Sp1g24710
- Sp1g29360
- Sp2g09510
- Sp2g19310
- Sp2g24680
- Sp2g28800
- Sp2g28810
- Sp3g17740
- Sp3g21670
- Sp4g05550
- Sp4g15470
- Sp5g06380
- Sp5g27270
- Sp5g28040
- Sp5g30940
- Sp6g10770
- Sp6g17860
- Sp6g35930
- Sp7g18570
- Sp7g18630
- Sp7g24490
- Sp7g26470
- Sp7g26620
- SpUn0003_0280

Protein modification > phosphorylation > TKL protein kinase superfamily > protein kinase (LRR-XII) (5):
- Sp1g34070
- Sp2g09620
- Sp4g03080
- Sp6g08910
- Sp7g18860

Protein modification > phosphorylation > TKL protein kinase superfamily > LRR-XIII protein kinase families (7):
- Sp5g33620
- Sp4g06960
- Sp6g35720
- Sp1g27220
- Sp4g17860
- Sp2g25880
- Sp2g25430

Protein modification > phosphorylation > TKL protein kinase superfamily > protein kinase (LRR-XIV) (2):
Sp7g02900, Sp3g29440

Protein modification > phosphorylation > TKL protein kinase superfamily > protein kinase (LRR-XV) (2):
- Sp2g21740
- Sp3g01200

Protein modification > phosphorylation > TKL protein kinase superfamily > protein kinase (CrlRLK1) (13):
Sp1g26470, Sp2g20090, Sp2g23300, Sp2g24570, Sp3g03540, Sp4g00640, Sp4g21670, Sp5g10700, Sp5g15370, Sp6g16380, Sp6g21370, Sp7g02880, Sp7g36710

Protein modification > phosphorylation > TKL protein kinase superfamily > protein kinase (DUF26) (30):
- Sp1g17010
- Sp1g30740
- Sp1g30850
- Sp4g03820
- Sp5g25640
- Sp5g25680
- Sp6g04360
- Sp6g04370
- Sp6g04380
- Sp6g04390
- Sp6g04410
- Sp6g05930
- Sp6g05940
- Sp6g05950
- Sp6g05970
- Sp6g06040
- Sp7g01540
- Sp7g05450
- Sp7g19530
- Sp7g21010
- Sp7g21190
- Sp7g21200
- Sp7g21210
- Sp7g21220
- Sp7g21230
- Sp7g21235
- Sp7g21250
- Sp7g21260
- Sp7g26640
- Sp7g37000

Protein modification > phosphorylation > TKL protein kinase superfamily > protein kinase (Extensin) (5):
- Sp3g33550
- Sp5g04160
- Sp6g01890
- Sp6g18610
- SpUn0002_0570

Protein modification > phosphorylation > TKL protein kinase superfamily > protein kinase (L-lectin) (37):
Sp1g06190, Sp1g13890, Sp1g39620, Sp2g16310, Sp2g28690, Sp3g07260, Sp4g12030, Sp4g20080, Sp5g03460, Sp5g03480, Sp5g06930, Sp5g08570, Sp5g08970, Sp5g14960, Sp5g15210, Sp5g15920, Sp5g15930, Sp5g15940, Sp5g15950, Sp5g15970, Sp5g25230, Sp5g25240, Sp6g02320, Sp6g03990, Sp6g17710,
Sp6g20740, Sp6g21880, Sp6g21890, Sp6g21910, Sp6g21920, Sp6g32900, Sp6g36110, Sp6g39580, Sp6g40820, Sp6g40830, Sp7g26300, SpUn0001_0810

Protein modification > phosphorylation > TKL protein kinase superfamily > protein kinase (LRR-II) (14):
Sp1g29440, Sp2g03910, Sp2g10700, Sp2g14820, Sp2g26810, Sp2g28340, Sp3g27100, Sp4g02850, Sp5g26860, Sp6g28130, Sp6g33140, Sp7g28410, Sp7g31130, SpUn0020_0110

Protein modification > phosphorylation > TKL protein kinase superfamily > protein kinase (LRK10-1-like) (5):
- Sp1g16340
- Sp1g22830
- Sp5g21870
- Sp5g25020
- Sp7g03800

Protein modification > phosphorylation > TKL protein kinase superfamily > protein kinase (LysM) (6):
Sp1g38580, Sp3g00220, Sp3g19650, Sp4g02700, Sp4g15920, Sp5g05450

Protein modification > phosphorylation > TKL protein kinase superfamily > protein kinase (PERK) (13):
- Sp5g23790
- Sp1g09300
- Sp1g36160
- Sp7g32240
- Sp1g38820
- Sp1g20980
- Sp5g25530
- Sp7g30480
- Sp3g16900
- Sp3g22330
- Sp7g03500
- Sp1g22510
- Sp3g22180

Protein modification > phosphorylation > TKL protein kinase superfamily > protein kinase (RKF3) (2):
Sp1g09740, Sp4g18630

Protein modification > phosphorylation > TKL protein kinase superfamily > G-Lectin protein kinase families (29):
Sp2g23240, Sp2g03130, Sp7g19490, Sp5g20750, Sp7g25210, Sp1g09990, Sp6g00410, Sp1g10060, Sp2g03120, Sp2g03090, Sp1g29520, Sp6g07970, Sp7g19500, Sp4g24160, Sp2g10930, Sp2g02970, Sp5g20740, Sp4g04840, Sp6g03270, Sp1g09980, Sp1g09940, Sp1g09950, Sp2g03140, Sp1g10050, Sp3g32530,
Sp7g19520, Sp7g30070, Sp7g25220, Sp7g08290

Protein modification > phosphorylation > TKL protein kinase superfamily > protein kinase (WAK/WAKL) (12):
- Sp7g28970
- Sp6g40360
- Sp3g23230
- Sp7g28980
- Sp3g01030
- Sp1g14395
- Sp7g03550
- Sp4g02450
- Sp1g14400
- Sp5g32110
- Sp1g18850
- Sp2g29890

Protein modification > phosphorylation > TKL protein kinase superfamily > protein kinase (Crinkly-like) (5):
- Sp4g21510
- Sp3g08120
- Sp5g03720
- Sp5g06580
- Sp2g18350

Protein modification > phosphorylation > TKL protein kinase superfamily > protein kinase (C-Lectin) (1):
Sp1g38840

Protein modification > phosphorylation > TKL protein kinase superfamily > protein kinase (Thaumatin) (4):
Sp7g15830 Sp7g15860 Sp4g25620 Sp7g03770

Protein modification > phosphorylation > TKL protein kinase superfamily > URK kinase families (4):
Sp1g36620, Sp3g17380, Sp4g28870, Sp6g23140

Protein modification > phosphorylation > TKL protein kinase superfamily > protein kinase (LRR-III) (48):
Sp5g10540, Sp2g12670, Sp7g29120, Sp3g01920, Sp7g19020, Sp1g09550, Sp6g19960, Sp6g27580, Sp3g22430, Sp4g18860, SpUn0007_0040, Sp3g15960, SpUn0130_0020, Sp6g33380, Sp2g23210, Sp4g02300, Sp2g04090, Sp4g08210, Sp3g18220, Sp5g23460, Sp4g14230, Sp5g06430, Sp2g24770, Sp4g24460, Sp1g22910,
Sp6g37670, Sp5g11930, Sp1g35430, Sp5g04870, Sp4g08760, Sp7g10690, Sp2g29380, Sp1g37430, Sp7g21680, Sp7g07050, Sp5g27540, Sp5g21800, Sp2g00520, Sp7g31990, Sp3g28580, Sp6g23800, Sp6g15470, Sp7g34910, Sp2g29470, Sp2g07790, Sp6g35260, Sp3g07120, Sp5g22510

Protein modification > phosphorylation > TKL protein kinase superfamily > protein kinase (MAP3K-RAF) (47):
Sp1g03540, Sp4g24770, Sp5g14810, Sp7g17660, Sp6g19300, Sp6g20650, Sp6g12270, Sp2g16730, Sp6g31750, Sp5g34630, Sp7g01330, Sp6g11830, Sp7g29050, Sp5g28840, Sp6g38990, SpUn0021_0060, Sp4g13490, Sp7g21130, Sp3g05550, Sp4g17320, Sp3g20470, Sp4g03360, Sp7g22470, Sp5g11520, Sp2g19790,
Sp3g31090, Sp3g22450, Sp7g37310, Sp7g33540, Sp7g12910, Sp5g03310, Sp5g00270, Sp4g03370, Sp1g14470, Sp1g16150, Sp5g04210, Sp2g29990, Sp3g00580, Sp1g12360, Sp3g05570, Sp4g14140, Sp2g02210, Sp5g04080, Sp6g41090, Sp6g16550, Sp3g05580, Sp1g07370

Protein modification > phosphorylation > TKL protein kinase superfamily > MLK protein kinase families (5):
- Sp1g00870
- Sp7g30000
- Sp2g00460
- Sp4g23190
- Sp7g00360

Protein modification > phosphorylation > TKL protein kinase superfamily > protein kinase (PERK-related) (3):
- Sp1g40880
- Sp3g11890
- Sp6g18530

Protein modification > phosphorylation > TKL protein kinase superfamily > receptor-like protein kinase (RLCK-II) (1):
Sp3g07180

Protein modification > phosphorylation > TKL protein kinase superfamily > receptor-like protein kinase (RLCK-IV) (3):
Sp6g00390, Sp6g20640, Sp3g26330

Protein modification > phosphorylation > TKL protein kinase superfamily > receptor-like protein kinase (RLCK-V) (11):
Sp1g00780, Sp6g02540, Sp4g13420, Sp5g03880, Sp6g00810, Sp4g25090, Sp3g15590, Sp7g32290, Sp2g06000, Sp1g08050, Sp6g25820

Protein modification > phosphorylation > TKL protein kinase superfamily > receptor-like protein kinase (RLCK-VI) (12):
Sp1g19120 Sp2g27000 Sp2g28630 Sp3g03960 Sp3g29970 Sp3g32360 Sp5g21520 Sp5g32450 Sp6g25480 Sp6g32910 Sp7g04250 Sp7g06200

Protein modification > phosphorylation > TKL protein kinase superfamily > RLCK-VII receptor-like protein kinase families (45):
Sp1g06300, Sp1g06550, Sp1g12740, Sp1g18370, Sp1g21360, Sp1g21800, Sp2g02680, Sp2g02990, Sp2g11880, Sp2g13900, Sp2g17330, Sp2g19220, Sp3g00790, Sp3g01840, Sp3g06010, Sp3g08160, Sp3g18530, Sp3g22530, Sp3g24380, Sp3g30540, Sp4g06740, Sp4g11410, Sp4g11740, Sp4g11750, Sp4g21460,
Sp4g21920, Sp5g07020, Sp5g24900, Sp5g27620, Sp5g29670, Sp5g31490, Sp5g31500, Sp6g07440, Sp6g18270, Sp6g25720, Sp6g27660, Sp6g28990, Sp6g30820, Sp6g39780, Sp6g40150, Sp6g41250, Sp7g06710, Sp7g16480, Sp7g33370, SpUn0027_0010

Protein modification > phosphorylation > TKL protein kinase superfamily > RLCK-VIII receptor-like protein kinase families (9):
- Sp4g13250
- Sp4g11060
- Sp1g35180
- Sp5g01170
- Sp1g05430
- Sp3g15580
- Sp4g25340
- Sp4g24240
- Sp4g29050

Protein modification > phosphorylation > TKL protein kinase superfamily > RLCK-IX receptor-like protein kinase families (22):
Sp7g29100, Sp4g03400, Sp3g25130, Sp5g33980, Sp6g18750, Sp5g13010, Sp1g15680, Sp1g14910, Sp2g24760, Sp7g23160, Sp6g24110, Sp2g15820, Sp2g28590, Sp5g27820, Sp3g32790, Sp4g27980, Sp6g31590, Sp2g24750, Sp2g21590, Sp7g07060, Sp3g18230, Sp6g13460

Protein modification > phosphorylation > TKL protein kinase superfamily > protein kinase (LRR-IV) (3):
- Sp4g27380
- Sp6g13780
- Sp7g20740

Protein modification > phosphorylation > TKL protein kinase superfamily > receptor-like protein kinase (RLCK-X) (4):
Sp4g04340, Sp5g35120, Sp6g32470, Sp7g29800

Protein modification > phosphorylation > TKL protein kinase superfamily > receptor-like protein kinase (RLCK-XI) (4):
Sp4g27640, Sp5g34870, Sp6g13990, Sp7g23410

Protein modification > phosphorylation > TKL protein kinase superfamily > receptor-like protein kinase (RLCK-XII) (12):
Sp1g00560, Sp2g01110, Sp2g11400, Sp3g07620, Sp3g30400, Sp5g08360, Sp5g22710, Sp6g00690, Sp6g20710, Sp6g40450, Sp7g16120, Sp7g33000

Protein modification > phosphorylation > TKL protein kinase superfamily > receptor-like protein kinase (RLCK-XIII) (2):
- Sp1g28710
- Sp6g07040

Protein modification > phosphorylation > TKL protein kinase superfamily > receptor-like protein kinase (RLCK-XV) (2):
Sp1g39090, Sp3g14220

Protein modification > phosphorylation > TKL protein kinase superfamily > protein kinase (LRR-V) (7):
Sp1g40260 Sp3g11230 Sp3g12640 Sp3g34100 Sp5g34020 Sp6g03440 Sp7g20280

Protein modification > phosphorylation > TKL protein kinase superfamily > LRR-VI protein kinase families (14):
- Sp2g01180
- Sp7g00730
- Sp1g12760
- Sp2g26500
- SpUn0049_0010
- Sp2g13880
- Sp2g10760
- Sp3g02740
- Sp5g06490
- Sp6g20230
- Sp4g22600
- Sp7g15380
- Sp6g29820
- SpUn0010_0210

Protein modification > phosphorylation > TKL protein kinase superfamily > protein kinase (LRR-VII) (9):
- Sp4g03170
- Sp6g41130
- Sp7g33930
- Sp5g06140
- Sp1g11060
- Sp6g19830
- Sp2g01650
- Sp5g30750
- Sp2g10720

Protein modification > phosphorylation > TKL protein kinase superfamily > LRR-VIII protein kinase families (14):
- Sp5g25410
- Sp1g25640
- Sp5g34690
- Sp6g41190
- Sp1g25620
- Sp1g06370
- Sp2g08080
- Sp1g25630
- Sp6g11130
- Sp1g05570
- Sp3g13050
- Sp1g39980
- Sp1g41790
- Sp1g41780

Protein modification > phosphorylation > TKL protein kinase superfamily > protein kinase (LRR-IX) (4):
- Sp1g23130
- Sp3g21460
- Sp2g13250
- Sp5g21210
